O-Antigen repeat unit biosynthesis - Methylocaldum szegediense
KEGG pathway msze00542
Organism: Methylocaldum szegediense (Prokaryotes > Bacteria > other Gammaproteobacteria > Methylocaldum)
Genes are placed on KEGG's reference pathway by orthology. The organism may not use every step.
Class: Metabolism > Glycan biosynthesis and metabolism

O-antigen is a repetitive glycan polymer synthesized as the most variable part in the lipopolysaccharide (LPS) biosynthesis (map00541). Structural diversity of O-antigen repeat units results from genetic diversity as summarized here for completely sequenced Escherichia coli genomes, many of which are for pathogenic strains.

## Genes
MSZNOR_1311: UDP-GlcNAc:undecaprenyl-phosphate/decaprenyl-phosphate GlcNAc-1-phosphate transferase [K02851; EC 2.7.8.33, 2.7.8.35]
MSZNOR_1379: UDP-GlcNAc:undecaprenyl-phosphate/decaprenyl-phosphate GlcNAc-1-phosphate transferase [K02851; EC 2.7.8.33, 2.7.8.35]
